Organism: Aquilegia oxysepala
Source: MapMan bin assignment (PLAZA 5.0)

Phase (12):
Aqoxy2G02565, Aqoxy2G00331, Aqoxy3G03646, Aqoxy3G00591, Aqoxy166s001, Aqoxy3G01437, Aqoxy7G00022, Aqoxy1G04234, Aqoxy4G02823, Aqoxy2G02596, Aqoxy3G03788, Aqoxy5G03279

Phase (6):
Aqoxy1G01200, Aqoxy2G03452, Aqoxy3G01501, Aqoxy3G03977, Aqoxy5G03074, Aqoxy7G00662

MapMan bin: Carbohydrate metabolism > oxidative pentose phosphate pathway
Identifier: 3.9
Parent bin: Carbohydrate metabolism
Child terms with annotated genes: Carbohydrate metabolism > oxidative pentose phosphate pathway > oxidative phase (12); Carbohydrate metabolism > oxidative pentose phosphate pathway > non-oxidative phase (6)
